Xylene degradation - Ligilactobacillus murinus
KEGG pathway lmur00622
Organism: Ligilactobacillus murinus (Prokaryotes > Bacteria > Bacilli > Ligilactobacillus)
Derived from the reference map by orthology, which does not show that the pathway is active here.
Only part of this genome's gene assignments is listed here.
Class: Metabolism > Xenobiotics biodegradation and metabolism

## Reactions
2-Hydroxy-5-methyl-cis,cis-muconate <=> 2-Oxo-5-methyl-cis-muconate (R05389, EC 5.3.2.6). Catalysed by 4-oxalocrotonate tautomerase: CPS94_03780.
